Pyruvate metabolism in Agromyces aureus AR33
Subsystem of EMBL GEMs Agromyces aureus AR33, a genome-scale metabolic model of Agromyces aureus AR33. It holds 9 reactions and 9 genes.
The model file names no subsystems; reactions are grouped by the subsystem or pathway that their identifiers have in BiGG, VMH, KEGG or MetaCyc, so a group may be only a fragment of its pathway.

- Acetate + ATP ⇌ Acetyl phosphate + ADP in the cytosol. Acetate kinase (EC 2.7.2.15), encoded by WP_067874072.1.
- Acetyl-CoA + Phosphate ⇌ Acetyl phosphate + CoA in the cytosol. Phosphotransacetylase (EC 2.3.1.8), encoded by WP_067874069.1.
- Acetate + ATP + CoA → Acetyl-CoA + AMP + Diphosphate in the cytosol. Acetyl-CoA synthetase (EC 6.2.1.1), encoded by WP_067878771.1.
- Acetaldehyde + CoA + NAD+ ⇌ Acetyl-CoA + H+ + NADH in the cytosol. Acetaldehyde dehydrogenase (acetylating) (EC 1.2.1.10), encoded by WP_067872773.1.
- Ethanol + NAD+ ⇌ Acetaldehyde + H+ + NADH in the cytosol. Alcohol dehydrogenase (ethanol) (EC 1.1.1.71), encoded by WP_067879232.1.
- Acetol + H+ + NADPH → (S)-Propane-1,2-diol + NADP+ in the cytosol. Aldose reductase (acetol), no gene assigned.
- FAD + L-Malate → FADH2 + Oxaloacetate in the cytosol. (S)-Malate:(acceptor) oxidoreductase (EC 1.1.5.4), encoded by WP_074401130.1.
- CoA + H+ + Pyruvate + Flavodoxin (oxidized) - obsolete → Acetyl-CoA + CO2 + Flavodoxin (reduced) - obsolete in the cytosol. Pyruvate flavodoxin oxidoreductase (EC 1.2.7.-, 1.2.7.1), encoded by WP_067876413.1 and WP_067876466.1.
- H+ + Pyruvate → Acetaldehyde + CO2 in the cytosol. Pyruvate decarboxylase (EC 4.1.1.1), encoded by WP_067879397.1.

Genes: WP_067872773.1, WP_067874072.1, WP_067878771.1, WP_067879232.1, WP_074401130.1, WP_067876413.1, WP_067876466.1, WP_067874069.1, WP_067879397.1